AMP biosynthesis via de novo pathway in Comamonas aquatica DA1877

Class: Purine metabolism. Proteins placed by automatic annotation (unreviewed entries).

Sub-pathway: AMP from IMP
Step 1 of 2: adenylosuccinate synthase (EC 6.3.4.4). Genes: purA (AX13_08660, A0A014MB29)
  IMP + L-aspartate + GTP = N(6)-(1,2-dicarboxyethyl)-AMP + GDP + phosphate + 2 H(+) [RHEA:15753]
Step 2 of 2: adenylosuccinate lyase (EC 4.3.2.2). Genes: AX13_07240 (A0A014MU54)
  (2S)-2-[5-amino-1-(5-phospho-beta-D-ribosyl)imidazole-4-carboxamido]succinate = 5-amino-1-(5-phospho-beta-D-ribosyl)imidazole-4-carboxamide + fumarate [RHEA:23920]
  N(6)-(1,2-dicarboxyethyl)-AMP = fumarate + AMP [RHEA:16853]
